# Methane metabolism - Pseudooceanicola antarcticus S2H3
KEGG pathway panf00680
Organism: Pseudooceanicola antarcticus S2H3
The steps and any description are KEGG's general ones. This genome's genes are matched to them by orthology.
Only part of this genome's gene assignments is listed here.
Class: Metabolism > Energy metabolism

Methane is metabolized principally by methanotrophs and methanogens in the global carbon cycle. Methanotrophs consume methane as the only source of carbon, while methanogens produce methane as a metabolic byproduct. Methylotrophs, which are microorganisms that can obtain energy for growth by oxidizing one-carbon compounds, such as methanol and methane, are situated between methanotrophs and methanogens. Methanogens can obtain energy for growth by converting a limited number of substrates to methane under anaerobic conditions. Three types of methanogenic pathways are known: CO2 to methane, methanol to methane, and acetate to methane. Methanogens use 2-mercaptoethanesulfonate (CoM; coenzyme M) as the terminal methyl carrier in methanogenesis and have four enzymes for CoM biosynthesis. Coenzyme B-Coenzyme M heterodisulfide reductase (Hdr), requiring for the final reaction steps of methanogenic pathway, is divided into two types: cytoplasmic HdrABC in most methanogens and membrane-bound HdrED in Methanosarcina species. In methanotrophs and methyltrophs methane is oxidized to form formaldehyde, which is at the diverging point for further oxidation to CO2 for energy source and assimilation for biosynthesis. There are three pathways that convert formaldehyde to C2 or C3 compounds: serine pathway, ribulose monophosphate pathway, and xylulose monophosphate pathway. The first two pathways are found in prokaryotes and the third is found in yeast. As a special case of methylotrophs, various amines can be used as carbon sources in trimethylamine metabolism.

Reactions
Acetate <=> Acetyl-CoA. ATP + Acetate + CoA <=> AMP + Diphosphate + Acetyl-CoA (R00235, EC 6.2.1.1). Catalysed by acetyl-CoA synthetase: acs (PspS2H3_05730).
